# S100A8
Organism: Equus caballus

Receptors in cell-cell communication lists:
- AGER: listed by ConnectomeDB2025; inferred from the human pair; PMID 28504650
- ALCAM: listed by ConnectomeDB2025; inferred from the human pair; PMID 27151304
- CD36: listed by ConnectomeDB2025; inferred from the human pair; PMID 11141076
- CD68: listed by ConnectomeDB2025; inferred from the human pair; PMID 27312849
- CD69: listed by ConnectomeDB2025; inferred from the human pair; PMID 26296369
- LY96: listed by ConnectomeDB2025; inferred from the human pair; PMID 17767165
- MCAM: listed by ConnectomeDB2025; inferred from the human pair; PMID 27151304
- NPTN: listed by ConnectomeDB2025; inferred from the human pair; PMID 27388991
- TLR2 (Toll-like receptor 2): listed by ConnectomeDB2025; inferred from the human pair; PMID 26329314
- TLR4 (Toll-like receptor 4): listed by ConnectomeDB2025; inferred from the human pair; PMID 17767165, 26329314